Pck1
Organism: Rattus norvegicus (translated from human by orthology)
Identifier: P07379
Protein name: Phosphoenolpyruvate carboxykinase, cytosolic [GTP]

Regulation collected from pathway and interaction resources:
Ep300 inhibits Pck1 [SIGNOR; PMID 21726808]
Foxo1 (Forkhead box protein O1) activates Pck1 [SPIKE, Wang; PMID 17627282]
Rara acts on Pck1 [SPIKE; PMID 16081280]
Sirt2 activates Pck1 [SIGNOR; PMID 21726808]
Ubr5 inhibits Pck1 [SIGNOR; PMID 21726808]
Signalling regulators without a cited paper, each activates Pck1: A0A0G2QBZ5, A6J8I9, A6K7B1, Creb1, Rxra, Rxrg [Wang]
Signalling regulators without a cited paper, each acts on Pck1: Akt1 [PhosphoSite, Sparser]
Creb1 (Cyclic AMP-responsive element-binding protein 1) induces transcription of Pck1 [ExTRI, KEGG, NTNU.Curated, RegNetwork, TRED, DoRothEA confidence A; PMID 10085123, 10854692, 11092886, 1655770, 16803882, 19583954, 20022930, 20137375, 20688914, 20797423, 21406501, 23058912, 24046422, 8093246, 8386317, 9593667]
Cebpb (CCAAT/enhancer-binding protein beta) induces transcription of Pck1 [ExTRI, NTNU.Curated; PMID 10026211, 10224054, 10681569, 10854692, 11453665, 12070172, 12560325, 15793235, 20797423, 20930553, 22955269, 8093246, 8928898, 9867832]
Hnf4a induces transcription of Pck1 [ARACNe-GTEx, DoRothEA-A, ENCODE-proximal, ExTRI, GEREDB, HTRI, HTRIdb, KEGG, NTNU.Curated, PAZAR, SIGNOR, TFactS, DoRothEA confidence A; PMID 11557972, 12840167, 14722127, 16308421, 19651778, 19720831, 20577053, 7819133, 7831301, 7935427]
Nr0b2 (Nuclear receptor subfamily 0 group B member 2) induces transcription of Pck1 [ExTRI, NTNU.Curated; PMID 12324453, 15358835, 17094771, 18459945, 18505831, 19720831, 20688914, 22977252]
Foxo1 (Forkhead box protein O1) induces transcription of Pck1 [DoRothEA-A, ExTRI, KEGG, NTNU.Curated, SIGNOR, TFactS, TFe, DoRothEA confidence A; PMID 11467835, 16375695, 16492665, 16804074, 22296760, 22521266, 23995837]
Nr3c1 induces transcription of Pck1 [ExTRI, NTNU.Curated, SIGNOR; PMID 11069927, 11333185, 11557972, 12560325, 16100117, 17095578, 26652733]
Atf2 (Cyclic AMP-dependent transcription factor ATF-2) induces transcription of Pck1 [ExTRI, GEREDB, KEGG, RegNetwork, TRED, TRRUST, DoRothEA confidence A; PMID 11042264, 12453892, 15907483, 17314398, 9712902]
Foxm1 induces transcription of Pck1 [ExTRI, NTNU.Curated; PMID 15358835, 7532283, 8817653]
Srebf1 (Sterol regulatory element-binding protein 1) represses transcription of Pck1 [ExTRI, GEREDB, NTNU.Curated, TFactS, TRRUST, DoRothEA confidence D; PMID 11443121, 14722127, 14744869]
Jun (Transcription factor Jun) represses transcription of Pck1 [ExTRI, NTNU.Curated; PMID 1325459, 19651778]
Rela represses transcription of Pck1 [ExTRI, NTNU.Curated; PMID 10913132, 20137375]
Sp1 (Transcription factor Sp1) induces transcription of Pck1 [ENCODE-proximal, ExTRI, NTNU.Curated, RegNetwork, TFactS, TRED, TRRUST, DoRothEA confidence A; PMID 14744869, 19329064]
Znf692 (Zinc finger protein 692) represses transcription of Pck1 [ExTRI, GOA, SIGNOR; PMID 17097062, 21910974]
A6HIU8 represses transcription of Pck1 [ExTRI, NTNU.Curated; PMID 24311788]
A6KM10 induces transcription of Pck1 [SIGNOR; PMID 30962287]
Atf3 (Cyclic AMP-dependent transcription factor ATF-3) represses transcription of Pck1 [ExTRI, NTNU.Curated, ReMap, DoRothEA confidence D; PMID 11916968]
Atf6 (Cyclic AMP-dependent transcription factor ATF-6 alpha) induces transcription of Pck1 [ExTRI, NTNU.Curated; PMID 20022930]
Crtc2 (CREB-regulated transcription coactivator 2) induces transcription of Pck1 [KEGG, SIGNOR; PMID 26652733]
Esrra (Steroid hormone receptor ERR1) represses transcription of Pck1 [ExTRI, NTNU.Curated; PMID 16267049]
Fos (Protein c-Fos) represses transcription of Pck1 [ExTRI, NTNU.Curated; PMID 1325459]
Nr2c2 induces transcription of Pck1 [ExTRI, NTNU.Curated; PMID 17827404]
Ppara (Peroxisome proliferator-activated receptor alpha) induces transcription of Pck1 [ExTRI, KEGG, NTNU.Curated, RegNetwork, TRED, DoRothEA confidence A; PMID 11728630]
Ppard induces transcription of Pck1 [ExTRI, NTNU.Curated; PMID 11728630]
Rara induces transcription of Pck1 [ExTRI, PAZAR, RegNetwork, TRED, DoRothEA confidence A; PMID 21519922]
Rxra induces transcription of Pck1 [ENCODE-proximal, NTNU.Curated; PMID 21450790]
Srebf2 represses transcription of Pck1 [TFactS; PMID 14744869]
Transcription factors without a cited paper, each represses transcription of Pck1: Nr2f1, Nr2f2 [TFactS]
Transcription factors without a cited paper, each regulates transcription of Pck1: Rxrg [HOCOMOCO, KEGG, DoRothEA confidence C]
Acetylation at Lys70 by Ep300 [SIGNOR; PMID 21726808]
Deacetylation at Lys70 by Sirt2 [SIGNOR; PMID 21726808]
Acetylation at Lys71 by Ep300 [SIGNOR; PMID 21726808]
Deacetylation at Lys71 by Sirt2 [SIGNOR; PMID 21726808]
Phosphorylation at Ser90 by Akt1 [PhosphoSite, Sparser]
Acetylation at Lys594 by Ep300 [SIGNOR; PMID 21726808]
Deacetylation at Lys594 by Sirt2 [SIGNOR; PMID 21726808]
Binding partners, no direction known: A6K6Z2 [KEGG]; Foxo6 [KEGG]